vitamin E biosynthesis (tocotrienols) in Chlorella ohadii
Subsystem of Chlorella Ohadii GEM (fayazsoleymani/c_ohadii_GEM), a genome-scale metabolic model of Chlorella ohadii. It holds 7 reactions and 8 genes.
The model file names no subsystems; reactions are grouped by the subsystem or pathway that their identifiers have in BiGG, VMH, KEGG or MetaCyc, so a group may be only a fragment of its pathway.

1. alpha-galactosidase (RXN-12088), EC 3.2.1.22
   Alpha-D-Galactosides + H2O -> alpha-D-galactopyranose + Non-Galactosylated-Galactose-Acceptors  (cytoplasm)
   Genes: KAI7846122.1

2. magnesium-protoporphyrin IX monomethyl ester [oxidative] cyclase (RXN-13191), EC 1.14.13.81
   2 H+ [thylakoidPlastid] + 3 oxygen [thylakoidPlastid] + 3 NADPH [thylakoidPlastid] + magnesium-protoporphyrin IX 13-monomethyl ester [thylakoidPlastid] + 3.89339e-05 prot_KAI7837900.1 [0] -> 5 H2O [thylakoidPlastid] + 3 NADP+ [thylakoidPlastid] + 3,8-divinyl protochlorophyllide a [thylakoidPlastid]
   Genes: KAI7840821.1
   KEGG R10068

3. RXN-13398 (arm_RXN-13398), EC 1.14.13.122
   2 NADPH [cytoplasm] + 2 oxygen [cytoplasm] + 2 H+ [cytoplasm] + chlorophyllide a [cytoplasm] -> pmet_RXN-13398 [0]
   Genes: KAI7841778.1 or KAI7843030.1
   KEGG R10080

4. preQ1 tRNA-ribosyltransferase;tRNA-guanine transglycosylase (RXN0-1321), EC 2.4.2.29
   preQ1 + Guanine34-in-tRNAs -> tRNA-with-7-aminomethyl-7-deazaguanine + guanine  (mitochondrion)
   Genes: KAI7843895.1
   KEGG R10209

5. gamma-tocotrienol methyltransferase (RXN-14918), EC 2.1.1.95
   gamma-tocotrienol [cytoplasm] + S-adenosyl-L-methionine [cytoplasm] + 0.000257277 prot_KAI7844226.1 [0] -> S-adenosyl-L-homocysteine [cytoplasm] + alpha-tocotrienol [cytoplasm] + H+ [cytoplasm]
   Genes: KAI7842419.1
   KEGG R10491

6. delta-tocotrienol methyltransferase (RXN-14919), EC 2.1.1.95
   delta-tocotrienol [cytoplasm] + S-adenosyl-L-methionine [cytoplasm] + 0.000235297 prot_KAI7844226.1 [0] -> S-adenosyl-L-homocysteine [cytoplasm] + beta-tocotrienol [cytoplasm] + H+ [cytoplasm]
   Genes: KAI7842419.1
   KEGG R10492

7. 2-methyl-6-geranylgeranyl-1,4-benzoquinol methyltransferase (arm_RXN-14917), EC 2.1.1.295
   S-adenosyl-L-methionine [chloroplast] + 2-methyl-6-geranylgeranyl-1,4-benzoquinol [chloroplast] -> pmet_RXN-14917 [0]
   Genes: KAI7837904.1 or KAI7840344.1
   KEGG R10710

Genes: KAI7846122.1, KAI7840821.1, KAI7841778.1, KAI7843030.1, KAI7843895.1, KAI7842419.1, KAI7837904.1, KAI7840344.1